Riboflavin biosynthesis in Pedobacter frigidisoli

Class: Cofactor biosynthesis. Proteins placed by automatic annotation (unreviewed entries).

Sub-pathway: 2-hydroxy-3-oxobutyl phosphate from D-ribulose 5-phosphate
Step 1 of 1: 3,4-dihydroxy-2-butanone-4-phosphate synthase (EC 4.1.99.12); GTP cyclohydrolase II (EC 3.5.4.25). Genes: ribBA (EZ449_19980, A0A4R0NKS4)
  D-ribulose 5-phosphate = (2S)-2-hydroxy-3-oxobutyl phosphate + formate + H(+) [RHEA:18457]
  GTP + 4 H2O = 2,5-diamino-6-hydroxy-4-(5-phosphoribosylamino)-pyrimidine + formate + 2 phosphate + 3 H(+) [RHEA:23704]

Sub-pathway: 5-amino-6-(D-ribitylamino)uracil from GTP
Step 2 of 4: diaminohydroxyphosphoribosylaminopyrimidine deaminase (EC 3.5.4.26); 5-amino-6-(5-phosphoribosylamino)uracil reductase (EC 1.1.1.193). Genes: ribD (EZ449_20425, A0A4R0NMY3)
  2,5-diamino-6-hydroxy-4-(5-phosphoribosylamino)-pyrimidine + H2O + H(+) = 5-amino-6-(5-phospho-D-ribosylamino)uracil + NH4(+) [RHEA:21868]
  5-amino-6-(5-phospho-D-ribitylamino)uracil + NADP(+) = 5-amino-6-(5-phospho-D-ribosylamino)uracil + NADPH + H(+) [RHEA:17845]

Sub-pathway: riboflavin from 2-hydroxy-3-oxobutyl phosphate and 5-amino-6-(D-ribitylamino)uracil
Step 1 of 2: 6,7-dimethyl-8-ribityllumazine synthase (EC 2.5.1.78). Genes: ribH (EZ449_20585, A0A4R0NKY8)
  (2S)-2-hydroxy-3-oxobutyl phosphate + 5-amino-6-(D-ribitylamino)uracil = 6,7-dimethyl-8-(1-D-ribityl)lumazine + phosphate + 2 H2O + H(+) [RHEA:26152]
